MapMan bin: Phytohormone action > auxin > biosynthesis > indole-3-pyruvic acid (IPyA) pathway > flavin-dependent monooxygenase (YUCCA)
Species: Zea mays
Database: MapMan bin assignment (PLAZA 5.0)
Identifier: 11.2.1.1.2
Parent bin: Phytohormone action > auxin > biosynthesis > indole-3-pyruvic acid (IPyA) pathway

Genes assigned to this bin (19):
LOC100283420, LOC103646858, LOC103640553, LOC103649553, LOC100280444, LOC100281570, LOC100282977, LOC103655123, LOC100037821, YUC10_0, Zm00001eb098150, LOC103629142, LOC100281864, LOC100192827, LOC109945481, LOC100285486, LOC103652869, LOC100282971, LOC103631751
